Organism: Solanum tuberosum
Source: MapMan bin assignment (Mercator4 v7, UniTato)

Genes assigned to this bin (1):
- Soltu.DM.03G002070

MapMan bin: Cell division > DNA replication > preinitiation > Origin Recognition Complex (ORC) > component *(ORC1)
Identifier: 12.1.1.1.1
Parent bin: Cell division > DNA replication > preinitiation > Origin Recognition Complex (ORC)
